Clusters of the STRING functional association network
Organism: Selaginella moellendorffii

Zeatin biosynthesis, and UDP-glucoronosyl and UDP-glucosyl transferase: D8R4T0_SELML, D8S6X0_SELML, D8SGK1_SELML, D8SGT7_SELML, D8T0S1_SELML
Xenobiotic metabolic process, and Response to oomycetes: D8RSX4_SELML, D8RVT1_SELML, D8RXM7_SELML, D8RYN5_SELML, D8SWH8_SELML
Tail specific protease, and Regulation of hormone metabolic process: D8R3W1_SELML, D8RAG6_SELML, D8RYT2_SELML, D8S9W5_SELML, D8SV03_SELML, D8TG85_SELML
UDP-glucoronosyl and UDP-glucosyl transferase: D8QUR8_SELML, D8R0C3_SELML, D8R4L2_SELML, D8RK39_SELML, D8RM77_SELML, D8S8R0_SELML, D8SCL4_SELML, D8SEC3_SELML, D8SFH0_SELML, D8SGQ7_SELML, D8SVD9_SELML, D8SVE0_SELML, D8SW68_SELML, D8SXD1_SELML, D8SYA2_SELML, D8T0S2_SELML, D8T611_SELML, D8T7E3_SELML, D8TBQ9_SELML
UDP-glucoronosyl and UDP-glucosyl transferase: D8QUR8_SELML, D8R4L2_SELML, D8RK39_SELML, D8SCL4_SELML, D8SEC3_SELML, D8SFH0_SELML, D8SGQ7_SELML, D8SVD9_SELML, D8SVE0_SELML, D8SYA2_SELML, D8T0S2_SELML, D8T611_SELML
UDP-glucoronosyl and UDP-glucosyl transferase: D8QUR8_SELML, D8SCL4_SELML, D8SFH0_SELML, D8SYA2_SELML, D8T611_SELML
Mixed, incl. Coumarin metabolic process, and Glutaredoxin: D8R4L7_SELML, D8R9Q2_SELML, D8RK29_SELML, D8SEC0_SELML, D8SJE2_SELML
Male sterility protein, and UDP-glucosyltransferase activity: D8S2I7_SELML, MYB4A-2, D8SPB8_SELML, D8SSA6_SELML, D8SST1_SELML
Mixed, incl. Soladodine glucosyltransferase activity, and Extensin metabolic process: D8QPS5_SELML, D8QX76_SELML, D8RKN8_SELML, GT32A1, GT77D1-2, D8SC80_SELML, D8SHC4_SELML, D8SJH4_SELML, D8SJU6_SELML, D8SKQ0_SELML, D8T132_SELML, GT47D1-2_2, GT47E1-1
Extensin metabolic process, and Alpha 1,4-glycosyltransferase domain: GT32A1, GT77D1-2, D8SJH4_SELML, GT47D1-2_2, GT47E1-1
Soladodine glucosyltransferase activity, and UDP-glucosyltransferase activity: D8RKN8_SELML, D8SC80_SELML, D8SHC4_SELML, D8SJU6_SELML, D8SKQ0_SELML, D8T132_SELML
Mixed, incl. GAGA binding protein-like family, and Protein of unknown function DUF1644: D8QUT8_SELML, D8R7V5_SELML, D8RFN3_SELML, D8RLC4_SELML, D8RR33_SELML, D8RRH9_SELML, D8RZW2_SELML, D8SCE7_SELML, D8T1J3_SELML, D8T4W7_SELML, D8TCJ2_SELML
Mixed, incl. ALOG family, and AP-5 complex subunit beta-1: D8R7V5_SELML, D8RR33_SELML, D8RRH9_SELML, D8RZW2_SELML, D8T4W7_SELML
Mixed, incl. PPR repeat, and Pentacotripeptide-repeat region of PRORP: D8QMK3_SELML, D8QMY9_SELML, D8QN31_SELML, D8QNZ9_SELML, D8QPS2_SELML, D8QQV1_SELML, D8QRW0_SELML, D8QV22_SELML, D8QVL1_SELML, D8QYV8_SELML, D8R743_SELML, D8R8E0_SELML, D8RD94_SELML, D8RI87_SELML, D8RIV9_SELML, D8RKV3_SELML, D8RKX5_SELML, D8RLI2_SELML, D8RN21_SELML, D8RNJ8_SELML, D8RS66_SELML, D8RSF9_SELML, D8RUL1_SELML, D8S0G8_SELML, D8S0G9_SELML, D8S304_SELML, D8S3I2_SELML, D8S4S0_SELML, D8S4U6_SELML, D8S9U7_SELML, D8SB60_SELML, D8SB61_SELML, D8SDX4_SELML, D8SJ04_SELML, D8SKQ3_SELML, SELMODRAFT_267, D8SL28_SELML, D8SPP3_SELML, D8STF1_SELML, D8STI8_SELML, D8STL0_SELML, D8SUL3_SELML, D8SWF7_SELML, D8SX22_SELML, D8T1P0_SELML, D8T553_SELML, D8T559_SELML, D8T871_SELML, D8T8B6_SELML, D8TAT7_SELML, D8TBE4_SELML, D8TBM3_SELML, D8TC85_SELML
Translation activator activity, and PPR repeat family: D8QMY9_SELML, D8QN31_SELML, D8QQV1_SELML, D8QVL1_SELML, D8QYV8_SELML, D8R743_SELML, D8RD94_SELML, D8RKV3_SELML, D8RKX5_SELML, D8RLI2_SELML, D8S0G8_SELML, D8S0G9_SELML, D8S304_SELML, D8S3I2_SELML, D8S4S0_SELML, D8S4U6_SELML, D8SB60_SELML, D8SB61_SELML, D8SDX4_SELML, SELMODRAFT_267, D8STF1_SELML, D8STL0_SELML, D8SUL3_SELML, D8SX22_SELML, D8T553_SELML, D8T559_SELML, D8T871_SELML, D8T8B6_SELML, D8TAT7_SELML
Mostly uncharacterized, incl. Translation activator activity, and Pentacotripeptide-repeat region of PRORP: D8QMY9_SELML, D8QN31_SELML, D8QVL1_SELML, D8R743_SELML, D8RD94_SELML, D8RKV3_SELML, D8RKX5_SELML, D8S0G8_SELML, D8S0G9_SELML, D8S304_SELML, D8S3I2_SELML, D8S4S0_SELML, D8S4U6_SELML, D8SB60_SELML, D8SB61_SELML, SELMODRAFT_267, D8STL0_SELML, D8SX22_SELML, D8T553_SELML, D8T559_SELML, D8T871_SELML, D8T8B6_SELML, D8TAT7_SELML
Mostly uncharacterized, incl. Pentacotripeptide-repeat region of PRORP, and Carbohydrate mediated signaling: D8QVL1_SELML, D8R743_SELML, D8RD94_SELML, D8S0G9_SELML, D8S304_SELML, D8S3I2_SELML, D8S4S0_SELML, D8S4U6_SELML, D8SB60_SELML, D8SB61_SELML, SELMODRAFT_267, D8STL0_SELML, D8SX22_SELML, D8T553_SELML, D8T559_SELML, D8T871_SELML, D8T8B6_SELML, D8TAT7_SELML
Mixed, incl. Pentacotripeptide-repeat region of PRORP, and Carbohydrate mediated signaling: D8R743_SELML, D8RD94_SELML, D8S0G9_SELML, D8S304_SELML, D8S4S0_SELML, D8SB60_SELML, D8SB61_SELML, D8STL0_SELML, D8SX22_SELML, D8T553_SELML, D8T559_SELML, D8T871_SELML, D8T8B6_SELML
Pentacotripeptide-repeat region of PRORP, and PPR repeat family: D8S0G9_SELML, D8S4S0_SELML, D8SB61_SELML, D8STL0_SELML, D8T559_SELML, D8T871_SELML
Translation activator activity, and Pentatricopeptide repeat domain: D8QMY9_SELML, D8QN31_SELML, D8RKV3_SELML, D8RKX5_SELML, D8S0G8_SELML
Pentacotripeptide-repeat region of PRORP, and PPR repeat: D8QNZ9_SELML, D8QPS2_SELML, D8QV22_SELML, D8R8E0_SELML, D8RI87_SELML, D8RIV9_SELML, D8RNJ8_SELML, D8RSF9_SELML, D8RUL1_SELML, D8S9U7_SELML, D8SJ04_SELML, D8SKQ3_SELML, D8SL28_SELML, D8SPP3_SELML, D8SWF7_SELML, D8T1P0_SELML, D8TBM3_SELML, D8TC85_SELML
Pentacotripeptide-repeat region of PRORP, and PPR repeat: D8QNZ9_SELML, D8QPS2_SELML, D8R8E0_SELML, D8RI87_SELML, D8RNJ8_SELML, D8S9U7_SELML, D8SL28_SELML, D8SPP3_SELML, D8SWF7_SELML, D8TC85_SELML
Pentacotripeptide-repeat region of PRORP, and PPR repeat: D8QPS2_SELML, D8RNJ8_SELML, D8S9U7_SELML, D8SL28_SELML, D8TC85_SELML
Pentacotripeptide-repeat region of PRORP, and PPR repeat: D8RIV9_SELML, D8RSF9_SELML, D8SJ04_SELML, D8SKQ3_SELML, D8T1P0_SELML
Pentatricopeptide repeat-containing protein At1g15510-like, and Pentatricopeptide repeat domain: D8QRC2_SELML, D8QTV0_SELML, D8RUS1_SELML, D8SH91_SELML, D8SSX3_SELML
Pentatricopeptide repeat-containing protein PPR5-like, and PPR repeat family: D8R7P4_SELML, D8RCV3_SELML, D8S6H0_SELML, D8SGV4_SELML, D8SSG9_SELML
PPR repeat family , and PPR repeat: D8QMI8_SELML, D8R052_SELML, D8RCQ0_SELML, D8REP5_SELML, D8RMZ8_SELML, D8RS31_SELML, D8RTN7_SELML, D8SYW7_SELML, D8T454_SELML, D8T5H5_SELML
Mixed, incl. Pentacotripeptide-repeat region of PRORP: D8RCQ0_SELML, D8REP5_SELML, D8RMZ8_SELML, D8RS31_SELML, D8T454_SELML
Mixed, incl. Pentatricopeptide repeat-containing protein At1g15510-like, and PPR repeat: D8QSF0_SELML, D8R1L8_SELML, D8R6J0_SELML, D8RGE2_SELML, D8RL52_SELML, D8RND7_SELML, D8RS44_SELML, D8S2B0_SELML, D8S741_SELML, D8S971_SELML, D8SC94_SELML, D8SDK8_SELML, D8SHC5_SELML, D8SHE3_SELML, D8SMN5_SELML, D8SU86_SELML, D8T0N7_SELML
Mixed, incl. Pentacotripeptide-repeat region of PRORP, and PPR repeat: D8R1L8_SELML, D8RL52_SELML, D8RND7_SELML, D8S2B0_SELML, D8S741_SELML, D8SDK8_SELML
Mixed, incl. Pentacotripeptide-repeat region of PRORP, and Pentatricopeptide repeat-containing protein At1g15510-like: D8RGE2_SELML, D8SC94_SELML, D8SHC5_SELML, D8SHE3_SELML, D8T0N7_SELML
Mixed, incl. Pentacotripeptide-repeat region of PRORP, and Pentatricopeptide repeat-containing protein At1g15510-like: D8QRP1_SELML, D8QXL9_SELML, D8RJ98_SELML, D8RRC5_SELML, D8S390_SELML, D8S887_SELML, D8SAW5_SELML, D8SGQ6_SELML, D8SUC7_SELML, D8SVH3_SELML, D8T1X0_SELML
Mixed, incl. Pentacotripeptide-repeat region of PRORP, and Pentatricopeptide repeat-containing protein At1g15510-like: D8S390_SELML, D8S887_SELML, D8SAW5_SELML, D8SGQ6_SELML, D8SVH3_SELML
PPR repeat, and PPR repeat family: D8QY17_SELML, D8QYE0_SELML, D8R2S5_SELML, D8RE82_SELML, D8S7R1_SELML, SELMODRAFT_299, D8SSH5_SELML, D8STB0_SELML, D8STU8_SELML, D8T428_SELML
PPR repeat: D8QY17_SELML, D8QYE0_SELML, D8R2S5_SELML, D8RE82_SELML, SELMODRAFT_299
Mixed, incl. PPR repeat: D8S7R1_SELML, D8SSH5_SELML, D8STB0_SELML, D8STU8_SELML, D8T428_SELML
Mixed, incl. RNA stabilization, and PPR repeat: D8QQI9_SELML, D8QTY8_SELML, D8R0S9_SELML, D8RYL4_SELML, D8S8E7_SELML, D8SRW3_SELML, D8T5I0_SELML
Mixed, incl. Pentacotripeptide-repeat region of PRORP, and Pentacotripeptide-repeat region of PRORP: D8R1X9_SELML, D8R830_SELML, D8RI81_SELML, D8RQ10_SELML, D8SS78_SELML, D8SX00_SELML
Spliceosomal tri-snRNP complex, and Prp31 C-terminal: D8QMJ9_SELML, D8QR66_SELML, YLS8-1, D8QT08_SELML, D8QTU0_SELML, D8QUP5_SELML, D8QW75_SELML, D8QZA9_SELML, D8QZK5_SELML, LSM4, LSM8, D8R4I3_SELML, D8R512_SELML, D8R544_SELML, D8R7N2_SELML, D8R9F1_SELML, D8R9G9_SELML, D8RA33_SELML, LSM5, D8RCH4_SELML, D8RDL9_SELML, D8RFX7_SELML, D8RJT6_SELML, D8RK62_SELML, D8RK68_SELML, D8RK72_SELML, D8RPV2_SELML, D8RPX7_SELML, D8RRR0_SELML, D8RTU5_SELML, D8RVP0_SELML, D8RWA3_SELML, D8RWQ1_SELML, LSM8-2, LSM3, D8S3W0_SELML, D8S8T5_SELML, D8S9E4_SELML, D8SC36_SELML, D8SEG4_SELML, D8SQ43_SELML, D8SVU5_SELML, D8SW82_SELML, D8SWG5_SELML, D8SWN7_SELML, LSM4-2, D8T1F0_SELML, D8T322_SELML, D8T4Y4_SELML, D8T5B6_SELML, D8T9J5_SELML, D8TAH2_SELML
Mixed, incl. Carbohydrate mediated signaling, and Pentacotripeptide-repeat region of PRORP: D8QXD5_SELML, D8R8T5_SELML, D8RLV9_SELML, D8RQM7_SELML, D8SGQ8_SELML, D8SUX3_SELML, D8TAF8_SELML
